Organism: Rattus norvegicus (translated from human by orthology)

Regulation collected from pathway and interaction resources:
- Thbs1 activates [this gene product] [CellChatDB, CellPhoneDB, CellTalkDB, Cui2007, Fantom5, Guide2Pharma, HPMR, HPRD, KEGG, Lit-BM-17, Ramilowski2015, STRING, UniProt, Wang, connectomeDB2020, iTALK; PMID 10487979, 10772961, 1379600, 23640500]
- Fyn acts on [this gene product] [BioGRID, Cui2007, HPRD, PhosphoPoint, SPIKE, Wang; PMID 1715582, 7521304, 16713569]
- Lyn (Tyrosine-protein kinase Lyn) acts on [this gene product] [HPRD, KEGG, PhosphoPoint, REACH; PMID 1715582, 32958780]
- Tlr6 acts on [this gene product] [Cellinker, InnateDB; PMID 19471024, 20037584]
- A0A8I5ZZU3 acts on [this gene product] [Cellinker, HPRD; PMID 11238109]
- A0A8I6G4F0 activates [this gene product] [CellChatDB, Cellinker, Wang; PMID 1379600]
- A0A8J8XNH3 acts on [this gene product] [HPRD, PhosphoPoint; PMID 7521304]
- A6JWK6 acts on [this gene product] [DEPOD; PMID 21900644]
- Akp3 acts on [this gene product] [DEPOD; PMID 21900644]
- Alpg acts on [this gene product] [DEPOD; PMID 21900644]
- Alpp acts on [this gene product] [DEPOD; PMID 21900644]
- App (Amyloid-beta precursor protein) activates [this gene product] [HINT, Wang; PMID 21832049]
- Col1a1 (Collagen alpha-1(I) chain) acts on [this gene product] [CellTalkDB, Cellinker, EMBRACE, Fantom5, HPRD, Ramilowski2015, STRING, connectomeDB2020, iTALK; PMID 2468670]
- Col1a2 acts on [this gene product] [CellTalkDB, Cellinker, EMBRACE, Fantom5, HPRD, Ramilowski2015, STRING, iTALK; PMID 10772928]
- Comp activates [this gene product] [CellChatDB, CellTalkDB, KEGG, Wang; PMID 30231922]
- Grk2 inhibits [this gene product] [SIGNOR; PMID 30171848]
- Itga6 acts on [this gene product] [Cellinker, HPRD; PMID 11238109]
- Matk acts on [this gene product] [HPRD, PhosphoPoint; PMID 9171348]
- Nrn1 (Neuritin) acts on [this gene product] [ICELLNET; PMID 36178190]
- Pcsk9 (Proprotein convertase subtilisin/kexin type 9) acts on [this gene product] [Cellinker; PMID 29209441]
- Prkca acts on [this gene product] [PhosphoSite, RLIMS-P, iPTMnet; PMID 22247259]
- S100a8 (Protein S100-A8) acts on [this gene product] [CellTalkDB; PMID 31794767]
- S100a9 acts on [this gene product] [CellTalkDB; PMID 24691441]
- Scrg1 (Scrapie-responsive protein 1) acts on [this gene product] [ICELLNET; PMID 36178190]
- Src (Proto-oncogene tyrosine-protein kinase Src) acts on [this gene product] [HPRD, PhosphoPoint; PMID 7521304]
- Thbs2 activates [this gene product] [CellChatDB, CellPhoneDB, CellTalkDB, UniProt, Wang; PMID 20714802]
- Tlr2 acts on [this gene product] [Cellinker; PMID 19471024]
- Vwc2l acts on [this gene product] [ICELLNET; PMID 36178190]
- Signalling regulators without a cited paper, each activates [this gene product]: A0A0G2QBZ5, A0A8I6G4B8, A6HB98, Ins1, Rxra, Rxrg [Wang]; Scn8a [KEGG]; Thbs4 [CellChatDB, Wang]
- Signalling regulators without a cited paper, each inhibits [this gene product]: Runx3 [Wang]
- Ppara (Peroxisome proliferator-activated receptor alpha) induces transcription of [this gene product] [ExTRI, GEREDB, KEGG, NTNU.Curated, RegNetwork, TRED, TRRUST, DoRothEA confidence A; PMID 11867619, 12118000, 12419306, 16556603, 16713233, 16890192, 20110263, 9642225]
- Nr1h3 induces transcription of [this gene product] [ExTRI, NTNU.Curated, TFactS, DoRothEA confidence D; PMID 16461908, 16959872, 18072748, 18242221, 18948972, 19258656]
- Nfe2l2 (Nuclear factor erythroid 2-related factor 2) induces transcription of [this gene product] [ExTRI, GEREDB, NTNU.Curated; PMID 14752028, 18302760, 18585365, 22511637]
- Nr1i2 (Nuclear receptor subfamily 1 group I member 2) induces transcription of [this gene product] [ExTRI, GEREDB, NTNU.Curated; PMID 16556603, 18072748, 18242221, 19436068]
- A6HC66 induces transcription of [this gene product] [ExTRI, ReMap, TFe, DoRothEA confidence A; PMID 19640849]
- A6IXY6 induces transcription of [this gene product] [Pavlidis2021; PMID 25721714]
- E2f4 regulates transcription of [this gene product] [HTRIdb; PMID 17531812]
- Nr2c2 induces transcription of [this gene product] [ExTRI, GEREDB, NTNU.Curated; PMID 19666541]
- Runx3 represses transcription of [this gene product] [TRRUST, DoRothEA confidence D; PMID 16887969]
- Tfap2b induces transcription of [this gene product] [ExTRI, NTNU.Curated; PMID 20659467]

Target: A0A0G2JUY0
Identifier: A0A0G2JUY0